Fe-Mo cofactor biosynthesis in Caldichromatium japonicum

Class: Cofactor biosynthesis. Proteins placed by automatic annotation (unreviewed entries).

Other members. Genes: nifN (GWK36_11935, A0A6G7VF16), nifB (GWK36_11780, A0A6G7VF77), nifE (GWK36_11930, A0A6G7VH56)
